Glutathione metabolism in Streptomyces nanshensis

Class: Sulfur metabolism. Proteins placed by automatic annotation (unreviewed entries).

Member: gamma-glutamyltransferase (EC 2.3.2.2); glutathione gamma-glutamate hydrolase (EC 3.4.19.13). Genes: AN221_05010 (A0A1E7LZR5)
  an N-terminal (5-L-glutamyl)-[peptide] + an alpha-amino acid = 5-L-glutamyl amino acid + an N-terminal L-alpha-aminoacyl-[peptide] [RHEA:23904]
  glutathione + H2O = L-cysteinylglycine + L-glutamate [RHEA:28807]
  an S-substituted glutathione + H2O = an S-substituted L-cysteinylglycine + L-glutamate [RHEA:59468]
Member: gamma-glutamyltransferase (EC 2.3.2.2); glutathione gamma-glutamate hydrolase (EC 3.4.19.13). Genes: AN218_06760 (A0A1E7L967)
  an N-terminal (5-L-glutamyl)-[peptide] + an alpha-amino acid = 5-L-glutamyl amino acid + an N-terminal L-alpha-aminoacyl-[peptide] [RHEA:23904]
  an S-substituted glutathione + H2O = an S-substituted L-cysteinylglycine + L-glutamate [RHEA:59468]
  glutathione + H2O = L-cysteinylglycine + L-glutamate [RHEA:28807]
